Terpenoid backbone biosynthesis - Chryseobacterium salivictor
KEGG pathway csal00900
Organism: Chryseobacterium salivictor (Prokaryotes > Bacteria > Bacteroidota > Chryseobacterium)
The steps and any description are KEGG's general ones. This genome's genes are matched to them by orthology.
Only part of this genome's gene assignments is listed here.
Class: Metabolism > Metabolism of terpenoids and polyketides

[C10-C20 isoprenoid biosynthesis, bacteria (module M00364, complete in this genome)]
(1) Dimethylallyl diphosphate + Isopentenyl diphosphate => Geranyl diphosphate. Dimethylallyl diphosphate + Isopentenyl diphosphate <=> Diphosphate + Geranyl diphosphate (R01658, EC 2.5.1.1). Catalysed by geranylgeranyl diphosphate synthase, type II: NBC122_02862.
(2) Geranyl diphosphate + Isopentenyl diphosphate => trans,trans-Farnesyl diphosphate. Geranyl diphosphate + Isopentenyl diphosphate <=> Diphosphate + trans,trans-Farnesyl diphosphate (R02003, EC 2.5.1.10). Catalysed by geranylgeranyl diphosphate synthase, type II: NBC122_02862.
(3) trans,trans-Farnesyl diphosphate + Isopentenyl diphosphate => Geranylgeranyl diphosphate. trans,trans-Farnesyl diphosphate + Isopentenyl diphosphate <=> Diphosphate + Geranylgeranyl diphosphate (R02061, EC 2.5.1.29). Catalysed by geranylgeranyl diphosphate synthase, type II: NBC122_02862.

[C5 isoprenoid biosynthesis, mevalonate pathway (module M00095, partly present)]
(1) Acetyl-CoA <=> Acetoacetyl-CoA. 2 Acetyl-CoA <=> CoA + Acetoacetyl-CoA (R00238, EC 2.3.1.9). Catalysed by acetyl-CoA C-acetyltransferase: phaA (NBC122_02241).
(2) Acetoacetyl-CoA + Acetyl-CoA => (S)-3-Hydroxy-3-methylglutaryl-CoA. Reaction R01978.
(3) (S)-3-Hydroxy-3-methylglutaryl-CoA => (R)-Mevalonate. Reaction R02082.
(4) (R)-Mevalonate => (R)-5-Phosphomevalonate. ATP + (R)-Mevalonate <=> ADP + (R)-5-Phosphomevalonate (R02245, EC 2.7.1.36). Catalysed by mevalonate kinase: NBC122_02243.
(5) (R)-5-Phosphomevalonate => (R)-5-Diphosphomevalonate. Reaction R03245.
(6) (R)-5-Diphosphomevalonate => Isopentenyl diphosphate. ATP + (R)-5-Diphosphomevalonate <=> ADP + Orthophosphate + Isopentenyl diphosphate + CO2 (R01121, EC 4.1.1.33). Catalysed by diphosphomevalonate decarboxylase: NBC122_00291.
(7) Isopentenyl diphosphate <=> Dimethylallyl diphosphate (R01123, EC 5.3.3.2). Catalysed by isopentenyl-diphosphate Delta-isomerase: idi (NBC122_00069).

[Further reactions]
* (S)-3-Hydroxy-3-methylglutaryl-CoA <=> (R)-Mevalonate. (R)-Mevalonate + CoA + 2 NAD+ <=> (S)-3-Hydroxy-3-methylglutaryl-CoA + 2 NADH + 2 H+ (R02081, EC 1.1.1.88). Catalysed by hydroxymethylglutaryl-CoA reductase: mvaA (NBC122_01183).
* trans,trans-Farnesyl diphosphate => di-trans,poly-cis-Undecaprenyl diphosphate. trans,trans-Farnesyl diphosphate + 8 Isopentenyl diphosphate <=> di-trans,poly-cis-Undecaprenyl diphosphate + 8 Diphosphate (R06447, EC 2.5.1.31). Catalysed by undecaprenyl diphosphate synthase: uppS (NBC122_00687).
* trans,trans-Farnesyl diphosphate => all-trans-Octaprenyl diphosphate. trans,trans-Farnesyl diphosphate + 5 Isopentenyl diphosphate <=> all-trans-Octaprenyl diphosphate + 5 Diphosphate (R09248, EC 2.5.1.90). Catalysed by octaprenyl-diphosphate synthase: sdsA (NBC122_02356).

[Modules complete in this genome]
* C10-C20 isoprenoid biosynthesis, bacteria (M00364)
